Polypeptide chain elongation in Legionella drancourtii LLAP12

Class: Protein biosynthesis. Proteins placed by automatic annotation (unreviewed entries).

Other members. Genes: efp (LDG_7207, G9EPK5)
